POFUT2
Organism: Homo sapiens
Evidence: text mining, prediction, high-throughput screens or automatic expansion of pathway diagrams; not curated as such by hand
Identifier: Q9Y2G5
Protein name: GDP-fucose protein O-fucosyltransferase 2

Text-mined or predicted regulation:
- Transcription factors without a cited paper, each regulates transcription of POFUT2: CTCF, E2F1, EGR1, ETS1, STAT1, TFAP2C [PAZAR, DoRothEA confidence D]; NRF1 [ENCODE-proximal]